One subsystem of AGORA2 Staphylococcus succinus SNUC 1280, a genome-scale metabolic model of Staphylococcus succinus SNUC 1280, version 2.01: 6 reactions and 7 genes.

- Acetyl-CoA + L-glutamate => N-acetyl-L-glutamate(2-) + Coenzyme A + proton in the cytosol. N-acetylglutamate synthase (EC 2.3.1.1), encoded by BU060_RS11710 or BU060_RS09840. MetaNetX MNXR30582.
- N(2)-acetyl-L-ornithine + Water <=> Acetate + Ornithine in the cytosol. Acetylornithine deacetylase, reversible (EC 3.5.1.14, 3.5.1.16), encoded by BU060_RS08770 or BU060_RS09850. MetaNetX MNXR30607.
- Carbamoyl phosphate + Ornithine <=> L-citrulline + proton + hydrogenphosphate in the cytosol. ornithine carbamoyltransferase (EC 2.1.3.3), encoded by BU060_RS09870. MetaNetX MNXR51003.
- 2-acetamido-5-oxopentanoate + Nicotinamide adenine dinucleotide phosphate + hydrogenphosphate <=> N-acetyl-L-gamma-glutamyl phosphate(3-) + proton + Nicotinamide adenine dinucleotide phosphate - reduced in the cytosol. N-acetyl-g-glutamyl-phosphate reductase (EC 1.2.1.38), encoded by BU060_RS09835. MetaNetX MNXR571.
- L-arginine + Water => Ornithine + Urea in the cytosol. Arginase (EC 3.5.3.1), encoded by BU060_RS07435. Rhea 20572; KEGG R00551; MetaNetX MNXR95945.
- L-Glutamate 5-semialdehyde => 1-Pyrroline-5-carboxylate + Water + proton in the cytosol. L-Glutamate 5-Semialdehyde Dehydratase (Spontaneous), no gene assigned. Rhea 28237; KEGG R03314; MetaNetX MNXR99897.

Genes: BU060_RS11710, BU060_RS09840, BU060_RS08770, BU060_RS09850, BU060_RS09835, BU060_RS07435, BU060_RS09870

Subsystem: Urea cycle